Pathway: Fatty acid biosynthesis - Salmo trutta (river trout)
KEGG pathway stru00061
Organism: Salmo trutta (river trout) (Eukaryotes > Animals > Fishes > other Teleostei)
Projected from a reference pathway through KEGG orthologs, so not all of it need apply to this organism.
Class: Metabolism > Lipid metabolism

[Fatty acid biosynthesis, elongation (module M00083, complete in this genome)]
1) Acetyl-[acyl-carrier protein] + Malonyl-[acyl-carrier protein] => Acetoacetyl-[acp]. Acetyl-[acyl-carrier protein] + Malonyl-[acyl-carrier protein] <=> Acetoacetyl-[acp] + CO2 + Acyl-carrier protein (R04355, EC 2.3.1.179, 2.3.1.85). Catalysed by fatty acid synthase, animal type: 115152886, fasn (115201394); 3-oxoacyl-[acyl-carrier-protein] synthase II: oxsm (115173785).
2) Acetoacetyl-[acp] <=> (3R)-3-Hydroxybutanoyl-[acyl-carrier protein]. (3R)-3-Hydroxybutanoyl-[acyl-carrier protein] + NADP+ <=> Acetoacetyl-[acp] + NADPH + H+ (R04533, EC 2.3.1.85, 1.1.1.-). Catalysed by fatty acid synthase, animal type: 115152886, fasn; carbonyl reductase 4 / 3-oxoacyl-[acyl-carrier protein] reductase beta subunit: cbr4 (115192400).
3) (3R)-3-Hydroxybutanoyl-[acyl-carrier protein] <=> But-2-enoyl-[acyl-carrier protein]. (3R)-3-Hydroxybutanoyl-[acyl-carrier protein] <=> But-2-enoyl-[acyl-carrier protein] + H2O (R04428, EC 2.3.1.85, 4.2.1.-). Catalysed by fatty acid synthase, animal type: 115152886, fasn; 3-hydroxyacyl-thioester dehydratase, animal type: htd2 (115149945).
4) But-2-enoyl-[acyl-carrier protein] <=> Butyryl-[acp]. Butyryl-[acp] + NADP+ <=> But-2-enoyl-[acyl-carrier protein] + NADPH + H+ (R04430, EC 2.3.1.85, 1.3.1.-). Catalysed by fatty acid synthase, animal type: 115152886, fasn; mitochondrial enoyl-[acyl-carrier protein] reductase / trans-2-enoyl-CoA reductase: 115193781, mecr (115176641).
5) Butyryl-[acp] + Malonyl-[acyl-carrier protein] => 3-Oxohexanoyl-[acp]. Butyryl-[acp] + Malonyl-[acyl-carrier protein] <=> 3-Oxohexanoyl-[acp] + CO2 + Acyl-carrier protein (R04952, EC 2.3.1.179, 2.3.1.85). Catalysed by fatty acid synthase, animal type: 115152886, fasn; 3-oxoacyl-[acyl-carrier-protein] synthase II: oxsm.
6) 3-Oxohexanoyl-[acp] <=> (3R)-3-Hydroxyhexanoyl-[acyl-carrier protein]. (3R)-3-Hydroxyhexanoyl-[acyl-carrier protein] + NADP+ <=> 3-Oxohexanoyl-[acp] + NADPH + H+ (R04953, EC 2.3.1.85, 1.1.1.-). Catalysed by fatty acid synthase, animal type: 115152886, fasn; carbonyl reductase 4 / 3-oxoacyl-[acyl-carrier protein] reductase beta subunit: cbr4.
7) (3R)-3-Hydroxyhexanoyl-[acyl-carrier protein] <=> trans-Hex-2-enoyl-[acp]. (3R)-3-Hydroxyhexanoyl-[acyl-carrier protein] <=> trans-Hex-2-enoyl-[acp] + H2O (R04954, EC 2.3.1.85, 4.2.1.-). Catalysed by fatty acid synthase, animal type: 115152886, fasn; 3-hydroxyacyl-thioester dehydratase, animal type: htd2.
8) trans-Hex-2-enoyl-[acp] <=> Hexanoyl-[acp]. Hexanoyl-[acp] + NADP+ <=> trans-Hex-2-enoyl-[acp] + NADPH + H+ (R04956, EC 2.3.1.85, 1.3.1.-). Catalysed by fatty acid synthase, animal type: 115152886, fasn; mitochondrial enoyl-[acyl-carrier protein] reductase / trans-2-enoyl-CoA reductase: 115193781, mecr.
9) Hexanoyl-[acp] + Malonyl-[acyl-carrier protein] => 3-Oxooctanoyl-[acp]. Hexanoyl-[acp] + Malonyl-[acyl-carrier protein] <=> 3-Oxooctanoyl-[acp] + CO2 + Acyl-carrier protein (R04957, EC 2.3.1.179, 2.3.1.85). Catalysed by fatty acid synthase, animal type: 115152886, fasn; 3-oxoacyl-[acyl-carrier-protein] synthase II: oxsm.
10) 3-Oxooctanoyl-[acp] <=> (3R)-3-Hydroxyoctanoyl-[acyl-carrier protein]. (3R)-3-Hydroxyoctanoyl-[acyl-carrier protein] + NADP+ <=> 3-Oxooctanoyl-[acp] + NADPH + H+ (R04536, EC 2.3.1.85, 1.1.1.-). Catalysed by fatty acid synthase, animal type: 115152886, fasn; carbonyl reductase 4 / 3-oxoacyl-[acyl-carrier protein] reductase beta subunit: cbr4.
11) (3R)-3-Hydroxyoctanoyl-[acyl-carrier protein] <=> trans-Oct-2-enoyl-[acp]. (3R)-3-Hydroxyoctanoyl-[acyl-carrier protein] <=> trans-Oct-2-enoyl-[acp] + H2O (R04537, EC 2.3.1.85, 4.2.1.-). Catalysed by fatty acid synthase, animal type: 115152886, fasn; 3-hydroxyacyl-thioester dehydratase, animal type: htd2.
12) trans-Oct-2-enoyl-[acp] <=> Octanoyl-[acp]. Octanoyl-[acp] + NADP+ <=> trans-Oct-2-enoyl-[acp] + NADPH + H+ (R04959, EC 2.3.1.85, 1.3.1.-). Catalysed by fatty acid synthase, animal type: 115152886, fasn; mitochondrial enoyl-[acyl-carrier protein] reductase / trans-2-enoyl-CoA reductase: 115193781, mecr.
13) Octanoyl-[acp] + Malonyl-[acyl-carrier protein] => 3-Oxodecanoyl-[acp]. Octanoyl-[acp] + Malonyl-[acyl-carrier protein] <=> 3-Oxodecanoyl-[acp] + CO2 + Acyl-carrier protein (R04960, EC 2.3.1.179, 2.3.1.85). Catalysed by fatty acid synthase, animal type: 115152886, fasn; 3-oxoacyl-[acyl-carrier-protein] synthase II: oxsm.
14) 3-Oxodecanoyl-[acp] <=> (3R)-3-Hydroxydecanoyl-[acyl-carrier protein]. (3R)-3-Hydroxydecanoyl-[acyl-carrier protein] + NADP+ <=> 3-Oxodecanoyl-[acp] + NADPH (R04534, EC 2.3.1.85, 1.1.1.-). Catalysed by fatty acid synthase, animal type: 115152886, fasn; carbonyl reductase 4 / 3-oxoacyl-[acyl-carrier protein] reductase beta subunit: cbr4.
15) (3R)-3-Hydroxydecanoyl-[acyl-carrier protein] <=> trans-Dec-2-enoyl-[acp]. (3R)-3-Hydroxydecanoyl-[acyl-carrier protein] <=> trans-Dec-2-enoyl-[acp] + H2O (R04535, EC 2.3.1.85, 4.2.1.-). Catalysed by fatty acid synthase, animal type: 115152886, fasn; 3-hydroxyacyl-thioester dehydratase, animal type: htd2.
16) trans-Dec-2-enoyl-[acp] <=> Decanoyl-[acp]. Decanoyl-[acp] + NADP+ <=> trans-Dec-2-enoyl-[acp] + NADPH + H+ (R04962, EC 2.3.1.85, 1.3.1.-). Catalysed by fatty acid synthase, animal type: 115152886, fasn; mitochondrial enoyl-[acyl-carrier protein] reductase / trans-2-enoyl-CoA reductase: 115193781, mecr.
17) Decanoyl-[acp] + Malonyl-[acyl-carrier protein] => 3-Oxododecanoyl-[acp]. Decanoyl-[acp] + Malonyl-[acyl-carrier protein] <=> 3-Oxododecanoyl-[acp] + CO2 + Acyl-carrier protein (R04963, EC 2.3.1.179, 2.3.1.85). Catalysed by fatty acid synthase, animal type: 115152886, fasn; 3-oxoacyl-[acyl-carrier-protein] synthase II: oxsm.
18) 3-Oxododecanoyl-[acp] <=> (3R)-3-Hydroxydodecanoyl-[acyl-carrier protein]. (3R)-3-Hydroxydodecanoyl-[acyl-carrier protein] + NADP+ <=> 3-Oxododecanoyl-[acp] + NADPH + H+ (R04964, EC 2.3.1.85, 1.1.1.-). Catalysed by fatty acid synthase, animal type: 115152886, fasn; carbonyl reductase 4 / 3-oxoacyl-[acyl-carrier protein] reductase beta subunit: cbr4.
19) (3R)-3-Hydroxydodecanoyl-[acyl-carrier protein] <=> trans-Dodec-2-enoyl-[acp]. (3R)-3-Hydroxydodecanoyl-[acyl-carrier protein] <=> trans-Dodec-2-enoyl-[acp] + H2O (R04965, EC 2.3.1.85, 4.2.1.-). Catalysed by fatty acid synthase, animal type: 115152886, fasn; 3-hydroxyacyl-thioester dehydratase, animal type: htd2.
20) trans-Dodec-2-enoyl-[acp] <=> Dodecanoyl-[acyl-carrier protein]. Dodecanoyl-[acyl-carrier protein] + NADP+ <=> trans-Dodec-2-enoyl-[acp] + NADPH + H+ (R04725, EC 2.3.1.85, 1.3.1.-). Catalysed by fatty acid synthase, animal type: 115152886, fasn; mitochondrial enoyl-[acyl-carrier protein] reductase / trans-2-enoyl-CoA reductase: 115193781, mecr.
21) Dodecanoyl-[acyl-carrier protein] + Malonyl-[acyl-carrier protein] => 3-Oxotetradecanoyl-[acp]. Dodecanoyl-[acyl-carrier protein] + Malonyl-[acyl-carrier protein] <=> 3-Oxotetradecanoyl-[acp] + CO2 + Acyl-carrier protein (R04726, EC 2.3.1.179, 2.3.1.85). Catalysed by fatty acid synthase, animal type: 115152886, fasn; 3-oxoacyl-[acyl-carrier-protein] synthase II: oxsm.
22) 3-Oxotetradecanoyl-[acp] <=> (3R)-3-Hydroxytetradecanoyl-[acyl-carrier protein]. (3R)-3-Hydroxytetradecanoyl-[acyl-carrier protein] + NADP+ <=> 3-Oxotetradecanoyl-[acp] + NADPH + H+ (R04566, EC 2.3.1.85, 1.1.1.-). Catalysed by fatty acid synthase, animal type: 115152886, fasn; carbonyl reductase 4 / 3-oxoacyl-[acyl-carrier protein] reductase beta subunit: cbr4.
23) (3R)-3-Hydroxytetradecanoyl-[acyl-carrier protein] <=> trans-Tetradec-2-enoyl-[acp]. (3R)-3-Hydroxytetradecanoyl-[acyl-carrier protein] <=> trans-Tetradec-2-enoyl-[acp] + H2O (R04568, EC 2.3.1.85, 4.2.1.-). Catalysed by fatty acid synthase, animal type: 115152886, fasn; 3-hydroxyacyl-thioester dehydratase, animal type: htd2.
24) trans-Tetradec-2-enoyl-[acp] <=> Tetradecanoyl-[acp]. Tetradecanoyl-[acp] + NADP+ <=> trans-Tetradec-2-enoyl-[acp] + NADPH + H+ (R04967, EC 2.3.1.85, 1.3.1.-). Catalysed by fatty acid synthase, animal type: 115152886, fasn; mitochondrial enoyl-[acyl-carrier protein] reductase / trans-2-enoyl-CoA reductase: 115193781, mecr.
25) Tetradecanoyl-[acp] + Malonyl-[acyl-carrier protein] => 3-Oxohexadecanoyl-[acp]. Tetradecanoyl-[acp] + Malonyl-[acyl-carrier protein] <=> 3-Oxohexadecanoyl-[acp] + CO2 + Acyl-carrier protein (R04968, EC 2.3.1.179, 2.3.1.85). Catalysed by fatty acid synthase, animal type: 115152886, fasn; 3-oxoacyl-[acyl-carrier-protein] synthase II: oxsm.
26) 3-Oxohexadecanoyl-[acp] <=> (3R)-3-Hydroxypalmitoyl-[acyl-carrier protein]. (3R)-3-Hydroxypalmitoyl-[acyl-carrier protein] + NADP+ <=> 3-Oxohexadecanoyl-[acp] + NADPH + H+ (R04543, EC 2.3.1.85, 1.1.1.-). Catalysed by fatty acid synthase, animal type: 115152886, fasn; carbonyl reductase 4 / 3-oxoacyl-[acyl-carrier protein] reductase beta subunit: cbr4.
27) (3R)-3-Hydroxypalmitoyl-[acyl-carrier protein] <=> trans-Hexadec-2-enoyl-[acp]. (3R)-3-Hydroxypalmitoyl-[acyl-carrier protein] <=> trans-Hexadec-2-enoyl-[acp] + H2O (R04544, EC 2.3.1.85, 4.2.1.-). Catalysed by fatty acid synthase, animal type: 115152886, fasn; 3-hydroxyacyl-thioester dehydratase, animal type: htd2.
28) trans-Hexadec-2-enoyl-[acp] <=> Hexadecanoyl-[acp]. Hexadecanoyl-[acp] + NADP+ <=> trans-Hexadec-2-enoyl-[acp] + NADPH + H+ (R04970, EC 2.3.1.85, 1.3.1.-). Catalysed by fatty acid synthase, animal type: 115152886, fasn; mitochondrial enoyl-[acyl-carrier protein] reductase / trans-2-enoyl-CoA reductase: 115193781, mecr.

[Fatty acid biosynthesis, initiation (module M00082, complete in this genome)]
1) Acetyl-CoA <=> Malonyl-CoA. ATP + Acetyl-CoA + HCO3- <=> ADP + Orthophosphate + Malonyl-CoA (R00742, EC 6.4.1.2). Catalysed by acetyl-CoA carboxylase / biotin carboxylase 2: 115164864, acacb (115199799); acetyl-CoA carboxylase / biotin carboxylase 1: 115154582, acaca (115149130).
2) Malonyl-CoA => Malonyl-[acyl-carrier protein]. Malonyl-CoA + Acyl-carrier protein <=> CoA + Malonyl-[acyl-carrier protein] (R01626, EC 2.3.1.39, 2.3.1.85). Catalysed by [acyl-carrier-protein] S-malonyltransferase: 115180574, 115199068; fatty acid synthase, animal type: 115152886, fasn.
3) From the substrate of step 1: Acetyl-CoA => Acetyl-[acyl-carrier protein]. Acetyl-CoA + Acyl-carrier protein <=> CoA + Acetyl-[acyl-carrier protein] (R01624, EC 2.3.1.85). Catalysed by fatty acid synthase, animal type: 115152886, fasn.
4) Acetyl-[acyl-carrier protein] + Malonyl-[acyl-carrier protein] => Acetoacetyl-[acp]. Reaction R04355 (115152886, fasn, oxsm), as in step 1 of module M00083.

[Further reactions]
* Hexadecanoic acid => Palmitoyl-CoA. ATP + Hexadecanoic acid + CoA <=> AMP + Palmitoyl-CoA + Diphosphate (R01280, EC 6.2.1.3). Catalysed by long-chain-fatty-acid---CoA ligase: acsl5 (115161673), 115168052, acsl1a (115192069), 115169833, 115154012, 115154458, 115163632, 115156865, 115164541, 115148550, 115149000, 115206524, 115202052, 115205514, acsl2 (115200105); long-chain-fatty-acid---CoA ligase: 115164760, 115192554, acsbg2 (115158325), 115199882.
* Acyl-[acyl-carrier protein] + Malonyl-[acyl-carrier protein] => 3-Oxoacyl-[acyl-carrier protein]. Acyl-[acyl-carrier protein] + Malonyl-[acyl-carrier protein] <=> 3-Oxoacyl-[acyl-carrier protein] + CO2 + Acyl-carrier protein (R02768, EC 2.3.1.179). Catalysed by 3-oxoacyl-[acyl-carrier-protein] synthase II: oxsm.
* 3-Oxoacyl-[acyl-carrier protein] <=> (3R)-3-Hydroxyacyl-[acyl-carrier protein]. (3R)-3-Hydroxyacyl-[acyl-carrier protein] + NADP+ <=> 3-Oxoacyl-[acyl-carrier protein] + NADPH + H+ (R02767, EC 1.1.1.-). Catalysed by carbonyl reductase 4 / 3-oxoacyl-[acyl-carrier protein] reductase beta subunit: cbr4.
* (3R)-3-Hydroxyacyl-[acyl-carrier protein] <=> trans-2,3-Dehydroacyl-[acyl-carrier protein]. (3R)-3-Hydroxyacyl-[acyl-carrier protein] <=> trans-2,3-Dehydroacyl-[acyl-carrier protein] + H2O (R10208, EC 4.2.1.-). Catalysed by 3-hydroxyacyl-thioester dehydratase, animal type: htd2.
* trans-2,3-Dehydroacyl-[acyl-carrier protein] <=> Acyl-[acyl-carrier protein]. Acyl-[acyl-carrier protein] + NADP+ <=> trans-2,3-Dehydroacyl-[acyl-carrier protein] + NADPH + H+ (R01404, EC 1.3.1.-). Catalysed by fatty acid synthase, animal type: 115152886, fasn; mitochondrial enoyl-[acyl-carrier protein] reductase / trans-2-enoyl-CoA reductase: 115193781, mecr.
* Hexadecanoyl-[acp] + Malonyl-[acyl-carrier protein] => 3-Oxostearoyl-[acp]. Hexadecanoyl-[acp] + Malonyl-[acyl-carrier protein] <=> 3-Oxostearoyl-[acp] + Acyl-carrier protein + CO2 (R07762, EC 2.3.1.179). Catalysed by 3-oxoacyl-[acyl-carrier-protein] synthase II: oxsm.
* Octanoyl-[acp] => Octanoic acid. Octanoyl-[acp] + H2O <=> Acyl-carrier protein + Octanoic acid (R08157, EC 3.1.2.21). Catalysed by medium-chain acyl-[acyl-carrier-protein] hydrolase: olah (115173388).
* Decanoyl-[acp] => Decanoic acid. Decanoyl-[acp] + H2O <=> Acyl-carrier protein + Decanoic acid (R08158, EC 3.1.2.21). Catalysed by medium-chain acyl-[acyl-carrier-protein] hydrolase: olah.
* Dodecanoyl-[acyl-carrier protein] => Dodecanoic acid. Dodecanoyl-[acyl-carrier protein] + H2O <=> Acyl-carrier protein + Dodecanoic acid (R04014, EC 3.1.2.21). Catalysed by medium-chain acyl-[acyl-carrier-protein] hydrolase: olah.
* Tetradecanoyl-[acp] => Tetradecanoic acid. Tetradecanoyl-[acp] + H2O <=> Acyl-carrier protein + Tetradecanoic acid (R08159, EC 3.1.2.14). Catalysed by fatty acid synthase, animal type: 115152886, fasn.
* Hexadecanoyl-[acp] => Hexadecanoic acid. Hexadecanoyl-[acp] + H2O <=> Acyl-carrier protein + Hexadecanoic acid (R01706, EC 2.3.1.85). Catalysed by fatty acid synthase, animal type: 115152886, fasn.
* Malonyl-CoA + Acetyl-CoA => Long-chain fatty acid. Acetyl-CoA + n Malonyl-CoA + 2n NADPH + 2n H+ <=> Long-chain fatty acid + n CO2 + 2n NADP+ + (n+1) CoA + n H2O (R05188, EC 2.3.1.85). Catalysed by fatty acid synthase, animal type: 115152886, fasn.
* Long-chain fatty acid => Long-chain acyl-CoA. ATP + Long-chain fatty acid + CoA <=> AMP + Diphosphate + Long-chain acyl-CoA (R00390, EC 6.2.1.3). Catalysed by long-chain-fatty-acid---CoA ligase: acsl5, 115168052, acsl1a, 115169833, 115154012, 115154458, 115163632, 115156865, 115164541, 115148550, 115149000, 115206524, 115202052, 115205514, acsl2; long-chain-fatty-acid---CoA ligase: 115164760, 115192554, acsbg2, 115199882.
* Malonate => Malonyl-CoA. ATP + Malonate + CoA <=> AMP + Diphosphate + Malonyl-CoA (R12300, EC 6.2.1.76, 6.2.1.-). Catalysed by malonyl-CoA/methylmalonyl-CoA synthetase: acsf3 (115202980).
* Long-chain acyl-[acyl-carrier protein] => Long-chain fatty acid. Long-chain acyl-[acyl-carrier protein] + H2O <=> Acyl-carrier protein + Long-chain fatty acid (R12329, EC 3.1.2.21). Catalysed by medium-chain acyl-[acyl-carrier-protein] hydrolase: olah.

[Other genes on the map]
* hsd17b8 (115175912): estradiol 17-beta-dehydrogenase 8 isoform X1 [K13370; EC 1.1.1.62, 1.1.1.239]

[Compounds on the reference map, across all species]
Acetyl-CoA; Malonyl-CoA; Palmitoyl-CoA; Acyl-[acyl-carrier protein]; Acyl-carrier protein; Hexadecanoic acid; Malonate; Long-chain fatty acid; 3-Oxoacyl-[acyl-carrier protein]; trans-2,3-Dehydroacyl-[acyl-carrier protein]; (9Z)-Octadecenoic acid; Oleoyl-[acyl-carrier protein]; Malonyl-[acyl-carrier protein]; (3R)-3-Hydroxyacyl-[acyl-carrier protein]; Octadecanoic acid; Decanoic acid; Dodecanoic acid; Long-chain acyl-CoA; Acetyl-[acyl-carrier protein]; Octadecanoyl-[acyl-carrier protein]; cis-Dec-3-enoyl-[acp]; But-2-enoyl-[acyl-carrier protein]; (3R)-3-Hydroxybutanoyl-[acyl-carrier protein]; (3R)-3-Hydroxydecanoyl-[acyl-carrier protein]; (3R)-3-Hydroxyoctanoyl-[acyl-carrier protein]; (3R)-3-Hydroxypalmitoyl-[acyl-carrier protein]; (3R)-3-Hydroxytetradecanoyl-[acyl-carrier protein]; Dodecanoyl-[acyl-carrier protein]; Acetoacetyl-[acp]; Butyryl-[acp]; 3-Oxohexanoyl-[acp]; (3R)-3-Hydroxyhexanoyl-[acyl-carrier protein]; trans-Hex-2-enoyl-[acp]; Hexanoyl-[acp]; 3-Oxooctanoyl-[acp]; trans-Oct-2-enoyl-[acp]; Octanoyl-[acp]; 3-Oxodecanoyl-[acp]; trans-Dec-2-enoyl-[acp]; Decanoyl-[acp]; 3-Oxododecanoyl-[acp]; (3R)-3-Hydroxydodecanoyl-[acyl-carrier protein]; trans-Dodec-2-enoyl-[acp]; 3-Oxotetradecanoyl-[acp]; trans-Tetradec-2-enoyl-[acp]; Tetradecanoyl-[acp]; 3-Oxohexadecanoyl-[acp]; trans-Hexadec-2-enoyl-[acp]; Hexadecanoyl-[acp]; Octanoic acid; Tetradecanoic acid; (9Z)-Hexadecenoic acid; 3-Oxostearoyl-[acp]; (3R)-3-Hydroxyoctadecanoyl-[acyl-carrier protein]; (2E)-Octadecenoyl-[acp]; Hexadecenoyl-[acyl-carrier protein]; Long-chain acyl-[acyl-carrier protein]; n-7 Unsaturated acyl-[acyl-carrier protein]

[Modules complete in this genome]
* beta-Oxidation, acyl-CoA synthesis (M00086)
* Fatty acid biosynthesis, initiation (M00082)
* Fatty acid biosynthesis, elongation (M00083)
* Fatty acid biosynthesis in mitochondria, animals (M00873)

[Related pathways]
* Citrate cycle (TCA cycle); Fatty acid elongation; Fatty acid degradation; beta-Alanine metabolism; Glycerolipid metabolism; Glycerophospholipid metabolism; Pyruvate metabolism; Lipoic acid metabolism
